Organism: Eragrostis curvula
Source: MapMan bin assignment (PLAZA 5.0)

Component BRF1 (2):
EJB05_40431, EJB05_34766

Component BDP1 (3):
EJB05_44359, EJB05_44366, EJB05_57777

MapMan bin: RNA biosynthesis > RNA polymerase III-dependent transcription > TFIIIb transcription factor complex
Identifier: 15.4.3
Parent bin: RNA biosynthesis > RNA polymerase III-dependent transcription
Child terms with annotated genes: RNA biosynthesis > RNA polymerase III-dependent transcription > TFIIIb transcription factor complex > component BRF1 (2); RNA biosynthesis > RNA polymerase III-dependent transcription > TFIIIb transcription factor complex > component BDP1 (3)
